Organism: Setaria viridis
Source: MapMan bin assignment (PLAZA 5.0)

Calnexin/calreticulin chaperone system (9):
LOC117839436, LOC117837606, LOC117850070, LOC117841047, LOC117849969, LOC117848507, LOC117855907, LOC117859329, LOC117863958

BiP chaperone system (14):
- LOC117835336 (heat shock 70 kDa protein 17)
- LOC117836050 (dnaJ protein ERDJ3A)
- LOC117842573 (hsp70 nucleotide exchange factor FES1)
- LOC117846212 (hsp70 nucleotide exchange factor FES1)
- LOC117848170 (heat shock 70 kDa protein 15)
- LOC117848693 (heat shock 70 kDa protein 15)
- LOC117850987 (dnaJ protein ERDJ7)
- LOC117853069 (heat shock 70 kDa protein 16)
- LOC117856256 (dnaJ protein ERDJ3B)
- LOC117859022 (dnaJ protein P58IPK homolog A)
- LOC117860968 (stromal cell-derived factor 2-like protein)
- LOC117861084 (stromal cell-derived factor 2-like protein)
- LOC117864359 (dnaJ protein ERDJ3B)
- Sevir.6G190466

MapMan bin: Protein homeostasis > protein quality control > ER Quality Control (ERQC) machinery
Identifier: 19.1.1
Parent bin: Protein homeostasis > protein quality control
Child terms with annotated genes: Protein homeostasis > protein quality control > ER Quality Control (ERQC) machinery > calnexin/calreticulin chaperone system (9); Protein homeostasis > protein quality control > ER Quality Control (ERQC) machinery > BiP chaperone system (14)
